Selenocysteinyl-tRNA(Sec) biosynthesis in Streptosporangium roseum DSM 43021

Class: Aminoacyl-tRNA biosynthesis. Proteins placed by automatic annotation (unreviewed entries).

Sub-pathway: L-seryl-tRNA(Sec) from L-serine and tRNA(Sec)
Step 1 of 1: serine--tRNA ligase (EC 6.1.1.11). Genes: serS (Sros_0142, D2AXL6)
  tRNA(Sec) + L-serine + ATP = L-seryl-tRNA(Sec) + AMP + diphosphate + H(+) [RHEA:42580]
  tRNA(Ser) + L-serine + ATP = L-seryl-tRNA(Ser) + AMP + diphosphate + H(+) [RHEA:12292]

Sub-pathway: selenocysteinyl-tRNA(Sec) from L-seryl-tRNA(Sec) (bacterial route)
Step 1 of 1: L-seryl-tRNA(Sec) selenium transferase (EC 2.9.1.1). Genes: selA (Sros_3738, D2ASD4)
  L-seryl-tRNA(Sec) + selenophosphate + H(+) = L-selenocysteinyl-tRNA(Sec) + phosphate [RHEA:22728]
